L-isoleucine biosynthesis in Desulfococcus multivorans DSM 2059

Class: Amino-acid biosynthesis. Proteins placed by automatic annotation (unreviewed entries).

Sub-pathway: 2-oxobutanoate from pyruvate
Step 1 of 3: (R)-citramalate synthase (EC 2.3.3.21). Genes: dsmv_0970 (S7VDX5)
  pyruvate + acetyl-CoA + H2O = (3R)-citramalate + CoA + H(+) [RHEA:19045]

Sub-pathway: L-isoleucine from 2-oxobutanoate
Step 1 of 4: acetolactate synthase (EC 2.2.1.6). Genes: dsmv_0967 (S7U5Y7), dsmv_0968 (S7U6G5)
  2 pyruvate + H(+) = (2S)-2-acetolactate + CO2 [RHEA:25249]
Step 3 of 4: dihydroxy-acid dehydratase (EC 4.2.1.9). Genes: ilvD (dsmv_0966, S7U724)
  (2R,3R)-2,3-dihydroxy-3-methylpentanoate = (S)-3-methyl-2-oxopentanoate + H2O [RHEA:27694]
  (2R)-2,3-dihydroxy-3-methylbutanoate = 3-methyl-2-oxobutanoate + H2O [RHEA:24809]
Step 4 of 4: branched-chain-amino-acid transaminase (EC 2.6.1.42). Genes: dsmv_1111 (S7U3W8)
  L-leucine + 2-oxoglutarate = 4-methyl-2-oxopentanoate + L-glutamate [RHEA:18321]
  L-isoleucine + 2-oxoglutarate = (S)-3-methyl-2-oxopentanoate + L-glutamate [RHEA:24801]
  L-valine + 2-oxoglutarate = 3-methyl-2-oxobutanoate + L-glutamate [RHEA:24813]

Not placed at a step:
Other members. Genes: dsmv_0969 (S7VK40)
